EMBL GEMs Rhodopseudomonas palustris JSC 3b: Reactions with no subsystem
Organism: Rhodopseudomonas palustris JSC 3b
20 reactions and 16 genes.

- NAD+ + 1-Propanol <=> H+ + NADH + Propanal in the cytosol. Alcohol dehydrogenase (propanol) (EC 1.1.1.202), encoded by WP_037268467.1.
- Arsenate + Reduced thioredoxin => Arsenite + H2O + Oxidized thioredoxin in the cytosol. Arsenate reductase (thioredoxin) (EC 1.20.4.4), encoded by WP_027278261.1.
- (S)-3-Hydroxydodecanoyl-CoA <=> H2O + Trans Dodec 2 enoyl CoA in the cytosol. 3 hydroxyacyl CoA dehydratase  3 hydroxydodecanoyl CoA, encoded by WP_027277939.1 or WP_051402871.1.
- Glutaredoxin (oxidized) + 2 Reduced glutathione => Glutaredoxin (reduced) + Oxidized glutathione in the cytosol. Glutaredoxin reductase (EC 1.8.4.2), encoded by WP_027278006.1 or WP_027278701.1.
- 2 Reduced glutathione + S-Sulfo-L-cysteine <=> L-Cysteine + Oxidized glutathione + H+ + Sulfite in the cytosol. SCYSSL, no gene assigned.
- 0.000215957 10-Formyltetrahydrofolate + 0.497466 L-Alanine + 0.000215957 S-Adenosyl-L-methionine + 0.286451 L-Arginine + 0.233442 L-Asparagine + 0.233442 L-Aspartate + 52.4155 ATP + 0.00504062 Calcium + 0.00504062 Chloride + 0.000557809 CoA + 9.68419e-05 Co2+ + 0.129292 CTP + 0.000686609 Cu2+ + 0.0886878 L-Cysteine + 0.0253397 DATP + 0.0261638 DCTP + 0.0261638 DGTP + 0.0253397 DTTP + 0.000215957 FAD + 0.00650293 Fe2+ + 0.00756142 Fe3+ + 0.254849 L-Glutamine + 0.254849 L-Glutamate + 0.59329 Glycine + 0.208303 GTP + 47.0666 H2O + 0.0917461 L-Histidine + 0.281354 L-Isoleucine + 0.189029 Potassium + 0.436303 L-Leucine + 0.332324 L-Lysine + 0.148832 L-Methionine + 0.00840103 Magnesium + 0.000215957 5,10-Methylenetetrahydrofolate + 0.000669178 Mn2+ + 9.68419e-05 Menaquinol 8 + 0.00177318 NAD+ + 0.000432883 NADP+ + 0.179414 L-Phenylalanine + 0.214074 L-Proline + 0.000215957 Pyridoxal 5'-phosphate + 0.000215957 Riboflavin + 0.208977 L-Serine + 0.004201 Sulfate + 0.000215957 5,6,7,8-Tetrahydrofolate + 0.000215957 Thiamine diphosphate + 0.245675 L-Threonine + 0.0550478 L-Tryptophan + 0.133541 L-Tyrosine + 0.0968419 Undecaprenyl-diphospho-N-acetylmuramoyl-(N-acetylglucosamine)-L-ala-D-glu-meso-2,6-diaminopimeloyl-D-ala-D-ala + 0.139553 UTP + 0.409798 L-Valine + 0.000330231 Zinc => 52.2462 ADP + 52.2462 H+ + 52.242 Phosphate + 0.749462 Diphosphate in the cytosol. Biomass reaction, no gene assigned.
- Acetoacetyl-CoA + H+ + NADH <=> NAD+ + S 3 Hydroxybutyryl CoA in the cytosol. 3 hydroxyacyl CoA dehydrogenase  acetoacetyl CoA, encoded by WP_027279253.1.
- S 3 Hydroxybutyryl CoA <=> Crotonoyl-CoA + H2O in the cytosol. 3 hydroxyacyl CoA dehydratase  3 hydroxybutanoyl CoA, encoded by WP_027277939.1 or WP_051402871.1.
- 3-Oxohexanoyl-CoA + CoA => Acetyl-CoA + Butanoyl-CoA in the cytosol. 3-ketoacyl-CoA thiolase (EC 2.3.1.9), encoded by WP_027276602.1 or WP_027279106.1.
- Acetoacetyl-CoA + Acetyl-CoA + H2O => CoA + H+ + Hydroxymethylglutaryl CoA in the cytosol. Hydroxymethylglutaryl CoA synthase (ir) (EC 2.3.3.10), no gene assigned.
- CoA + Pyruvate + Ferredoxin (oxidized form 4:2) <=> Acetyl-CoA + CO2 + H+ + Ferredoxin (reduced form 4:2) in the cytosol. Pyruvate synthase, encoded by WP_027278551.1.
- H+ + NADH + 2 NADP+ + Ferredoxin (reduced form 4:2) => NAD+ + 2 NADPH + Ferredoxin (oxidized form 4:2) in the cytosol. Ferredoxin : nadp reductase, encoded by WP_027278550.1.
- 16 ATP + 16 H2O + 4 Ferredoxin (reduced form 4:2) + Nitrogen => 16 ADP + 6 H+ + H2 + 2 Ammonium + 16 Phosphate + 4 Ferredoxin (oxidized form 4:2) in the cytosol. Nitrogenase, encoded by WP_027277634.1 and WP_027277635.1 and WP_027277644.1.
- 3-Oxooctanoyl-CoA + CoA => Acetyl-CoA + Hexanoyl-CoA (n-C6:0CoA) in the cytosol. 3-ketoacyl-CoA thiolase (EC 2.3.1.9), encoded by WP_027276602.1.
- 3-Oxodecanoyl-CoA + CoA => Acetyl-CoA + Octanoyl-CoA (n-C8:0CoA) in the cytosol. 3-ketoacyl-CoA thiolase (EC 2.3.1.9), encoded by WP_027276602.1.
- 3-Oxododecanoyl-CoA + CoA => Acetyl-CoA + Decanoyl-CoA (n-C10:0CoA) in the cytosol. 3-ketoacyl-CoA thiolase (EC 2.3.1.9), encoded by WP_027276602.1.
- 3-Oxotetradecanoyl-CoA + CoA => Acetyl-CoA + Dodecanoyl-CoA (n-C12:0CoA) in the cytosol. 3-ketoacyl-CoA thiolase (EC 2.3.1.9), encoded by WP_027276602.1.
- 3-Oxohexadecanoyl-CoA + CoA => Acetyl-CoA + Tetradecanoyl-CoA (n-C14:0CoA) in the cytosol. 3-ketoacyl-CoA thiolase (EC 2.3.1.9), encoded by WP_027276602.1.
- 3-Phospho-D-glyceroyl phosphate + ADP <=> 3-Phospho-D-glycerate + ATP in the cytosol. Phosphoglycerate kinase, encoded by WP_027279355.1.
- L-Glutamate + N-Succinyl-2-L-amino-6-oxoheptanedioate => 2-Oxoglutarate + N-Succinyl-LL-2,6-diaminoheptanedioate in the cytosol. Succinyldiaminopimelate transaminase (EC 2.6.1.17), encoded by WP_027279226.1.